Biotin biosynthesis in Vogesella XCS3

Genome GCF_020616155.1 (Betaproteobacteria); 6 of 8 orthologous groups present.

- UbiE, Ubiquinone/menaquinone biosynthesis C-methylase UbiE/MenG (COG2226): LCH97_RS07305 (WP_227304540.1, 253 aa), LCH97_RS09295 (WP_017508177.1, 244 aa), LCH97_RS11435 (WP_227301798.1, 301 aa), LCH97_RS14870 (WP_017508658.1, 199 aa)
- BioF, 7-keto-8-aminopelargonate synthetase (COG0156; EC 2.3.1.47): LCH97_RS08830 (WP_227301413.1, 399 aa), LCH97_RS11450 (WP_227301801.1, 383 aa)
- BioA, Adenosylmethionine-8-amino-7-oxononanoate aminotransferase (COG0161; EC 2.6.1.62): LCH97_RS05080 (WP_227303769.1, 459 aa), LCH97_RS10580 (WP_227301686.1, 438 aa), LCH97_RS10890 (WP_255619203.1, 429 aa)
- BioD, Dethiobiotin synthetase (COG0132; EC 6.3.3.3): LCH97_RS13950 (WP_227302226.1, 209 aa)
- BioB, Biotin synthase (COG0502; EC 2.8.1.6): LCH97_RS11455 (WP_227305338.1, 309 aa)
- BirA2, Biotin-protein ligase (COG0340; EC 6.3.4.15): LCH97_RS12005 (WP_227301896.1, 321 aa)
Not found in this genome: CypX (COG2124), BioW (COG1424)
